Lipid IV(A) biosynthesis in Chlorobaculum thiosulfatiphilum

Class: Glycolipid biosynthesis. Proteins placed by automatic annotation (unreviewed entries).

Sub-pathway: lipid IV(A) from (3R)-3-hydroxytetradecanoyl-[acyl-carrier-protein] and UDP-N-acetyl-alpha-D-glucosamine
Step 1 of 6: acyl-[acyl-carrier-protein]--UDP-N-acetylglucosamine O-acyltransferase (EC 2.3.1.129). Genes: lpxA (FGF66_01755, A0A5C4S9Y1)
  a (3R)-hydroxyacyl-[ACP] + UDP-N-acetyl-alpha-D-glucosamine = a UDP-3-O-[(3R)-3-hydroxyacyl]-N-acetyl-alpha-D-glucosamine + holo-[ACP] [RHEA:67812]
Step 2 of 6: UDP-3-O-acyl-N-acetylglucosamine deacetylase (EC 3.5.1.108); 3-hydroxyacyl-[acyl-carrier-protein] dehydratase (EC 4.2.1.59). Genes: fabZ (FGF66_03210, A0A5C4S8Q2)
  a UDP-3-O-[(3R)-3-hydroxyacyl]-N-acetyl-alpha-D-glucosamine + H2O = a UDP-3-O-[(3R)-3-hydroxyacyl]-alpha-D-glucosamine + acetate [RHEA:67816]
  a (3R)-hydroxyacyl-[ACP] = a (2E)-enoyl-[ACP] + H2O [RHEA:13097]
Step 6 of 6: tetraacyldisaccharide 4'-kinase (EC 2.7.1.130). Genes: lpxK (FGF66_03140, A0A5C4S9L3)
  a lipid A disaccharide + ATP = a lipid IVA + ADP + H(+) [RHEA:67840]
